AMP biosynthesis via de novo pathway in Geobacillus genomosp. 3

Class: Purine metabolism. Proteins placed by automatic annotation (unreviewed entries).

Sub-pathway: AMP from IMP
Step 1 of 2: adenylosuccinate synthase (EC 6.3.4.4). Genes: purA (M493_18260, S5ZAL6)
  IMP + L-aspartate + GTP = N(6)-(1,2-dicarboxyethyl)-AMP + GDP + phosphate + 2 H(+) [RHEA:15753]
Step 2 of 2: adenylosuccinate lyase (EC 4.3.2.2). Genes: M493_01690 (S5YVF9)
  N(6)-(1,2-dicarboxyethyl)-AMP = fumarate + AMP [RHEA:16853]
  (2S)-2-[5-amino-1-(5-phospho-beta-D-ribosyl)imidazole-4-carboxamido]succinate = 5-amino-1-(5-phospho-beta-D-ribosyl)imidazole-4-carboxamide + fumarate [RHEA:23920]
